Glycerol fermentation in Erysiphe neolycopersici

Class: Polyol metabolism. Proteins placed by automatic annotation (unreviewed entries).

Sub-pathway: glycerone phosphate from glycerol (oxidative route)
Step 2 of 2: glycerone kinase (EC 2.7.1.29); triokinase (EC 2.7.1.28). Genes: OnM2_019066 (A0A420I3W9)
  dihydroxyacetone + ATP = dihydroxyacetone phosphate + ADP + H(+) [RHEA:15773]
  D-glyceraldehyde + ATP = D-glyceraldehyde 3-phosphate + ADP + H(+) [RHEA:13941]
